Carbohydrate metabolism > sucrose metabolism > biosynthesis > cytosolic phosphoglucomutase
Pisum sativum, MapMan bin assignment (PLAZA 5.0)

Identifier: 3.1.2.5
Parent bin: Carbohydrate metabolism > sucrose metabolism > biosynthesis

Genes assigned to this bin (1):
- Psat7g010400
